Pathway: Motor proteins - Akanthomyces muscarius
KEGG pathway amus04814
Organism: Akanthomyces muscarius (Eukaryotes > Fungi > Ascomycetes > Sordariomycetes)
The steps and any description are KEGG's general ones. This genome's genes are matched to them by orthology.
Class: Cellular Processes > Cell motility

Genes:
  LMH87_006393: hypothetical protein [K10413]
  LMH87_004975: hypothetical protein [K10415]
  LMH87_011242: hypothetical protein [K10416]
  LMH87_006078: hypothetical protein [K10418]
  LMH87_007712: uncharacterized protein [K10418]
  LMH87_002344: hypothetical protein [K10419]
  LMH87_009039: uncharacterized protein [K04648]
  LMH87_008927: uncharacterized protein [K10426]
  LMH87_000109: hypothetical protein [K10427]
  LMH87_000608: hypothetical protein [K10428]
  LMH87_000151: hypothetical protein [K16575]
  LMH87_009096: uncharacterized protein [K10364]
  LMH87_012087: hypothetical protein [K10365]
  LMH87_009817: hypothetical protein [K16536]
  LMH87_003928: hypothetical protein [K07374]
  LMH87_011262: hypothetical protein [K07374]
  LMH87_009175: uncharacterized protein [K07375]
  LMH87_012228: hypothetical protein [K07375]
  LMH87_000831: hypothetical protein [K10389]
  LMH87_006190: hypothetical protein [K10396; EC 5.6.1.3]
  LMH87_007400: hypothetical protein [K10392]
  LMH87_006561: hypothetical protein [K10398]
  LMH87_005492: hypothetical protein [K11498]
  LMH87_007127: hypothetical protein [K10401]
  LMH87_008239: uncharacterized protein [K10405; EC 5.6.1.4]
  LMH87_005406: hypothetical protein [K10356]
  LMH87_004528: hypothetical protein [K10357]
  LMH87_002181: hypothetical protein [K10352]
  LMH87_004286: hypothetical protein [K10355]
  LMH87_006182: hypothetical protein [K10355]
  LMH87_004554: hypothetical protein [K17945]
